Molybdopterin biosynthesis in Sphingomonas melonis TY

Class: Cofactor biosynthesis. Proteins placed by automatic annotation (unreviewed entries).

Member: molybdopterin synthase (EC 2.8.1.12). Genes: AVM11_15505 (A0A175Y5Q7)
  2 [molybdopterin-synthase sulfur-carrier protein]-C-terminal-Gly-aminoethanethioate + cyclic pyranopterin phosphate + H2O = molybdopterin + 2 [molybdopterin-synthase sulfur-carrier protein]-C-terminal Gly-Gly + 2 H(+) [RHEA:26333]
Member: molybdopterin molybdotransferase (EC 2.10.1.1). Genes: AVM11_00830 (A0A154NAR9)
  adenylyl-molybdopterin + molybdate = Mo-molybdopterin + AMP + H(+) [RHEA:35047]
Member: GTP 3',8-cyclase (EC 4.1.99.22). Genes: moaA (AVM11_15930, A0A175Y5C8)
  GTP + AH2 + S-adenosyl-L-methionine = (8S)-3',8-cyclo-7,8-dihydroguanosine 5'-triphosphate + 5'-deoxyadenosine + L-methionine + A + H(+) [RHEA:49576]
Member: cyclic pyranopterin monophosphate synthase (EC 4.6.1.17). Genes: moaC (AVM11_00835, A0A154NAL9)
  (8S)-3',8-cyclo-7,8-dihydroguanosine 5'-triphosphate = cyclic pyranopterin phosphate + diphosphate [RHEA:49580]
Other members. Genes: AVM11_10135 (A0A175XZW4)
